Styrene degradation - Cyanobacterium aponinum
KEGG pathway can00643
Organism: Cyanobacterium aponinum (Prokaryotes > Bacteria > Cyanobacteriota > Cyanobacterium)
Genes are placed on KEGG's reference pathway by orthology. The organism may not use every step.
Class: Metabolism > Xenobiotics biodegradation and metabolism

## Reactions
Acrylamide => Acrylic acid. Acrylic acid + Ammonia <=> Acrylamide + H2O (R05551, EC 3.5.1.4). Catalysed by amidase: Cyan10605_2466.
2-Phenylacetamide => Phenylacetic acid. 2-Phenylacetamide + H2O <=> Phenylacetic acid + Ammonia (R02540, EC 3.5.1.4). Catalysed by amidase: Cyan10605_2466.
